Pentose phosphate pathway in uncultured Gardnerella sp.
Subsystem of 293424.7 (emmamglass/bacterialvaginosis_interactions), a genome-scale metabolic model of uncultured Gardnerella sp.. It holds 12 reactions and 14 genes.
The model file names no subsystems; reactions are grouped by the subsystem or pathway that their identifiers have in BiGG, VMH, KEGG or MetaCyc, so a group may be only a fragment of its pathway.
Identifiers like stur:STURON_00823 are KEGG genes, often of other species, which seem to stand in for this genome's matching genes.

1. Phosphoglucomutase, EC 5.4.2.2, 5.4.2.7
   Ribose 1-phosphate ⇌ alpha-D-Ribose 5-phosphate  (cytosol)
   Genes: stur:STURON_00823

2. Transketolase, EC 2.2.1.1
   D-Xylulose5-phosphate + alpha-D-Ribose 5-phosphate ⇌ Sedoheptulose7-phosphate + Glyceraldehyde3-phosphate  (cytosol)
   Genes: apv:Apar_0129

3. D-Fructose 6-phosphate:D-glyceraldehyde-3-phosphate glycolaldehyde transferase, EC 2.2.1.1
   D-Xylulose5-phosphate + D-Erythrose4-phosphate ⇌ Glyceraldehyde3-phosphate + 6-O-phosphonato-beta-D-fructofuranose  (cytosol)
   Genes: apv:Apar_0129

4. Sedoheptulose-7-Phosphate:D-Glyceraldehyde-3-Phosphate Glyceronetransferase, EC 2.2.1.2
   Glyceraldehyde3-phosphate + Sedoheptulose7-phosphate ⇌ D-fructose-6-phosphate + D-Erythrose4-phosphate  (cytosol)

5. Ribokinase, EC 2.7.1.15
   D-Ribose + ATP ⇌ ADP + H+ + ribose-5-phosphate  (cytosol)
   Genes: phau:PH4a_17015 or acac:EYQ97_09265 or mbj:KQ51_01759 or gvg:HMPREF0421_20202

6. 5-phosphoribose pyrophosphorylase, EC 2.7.6.1
   ribose-5-phosphate + ATP ⇌ AMP + H+ + PRPP  (cytosol)
   Genes: gvh:HMPREF9231_0378 or gva:HMPREF0424_1015

7. 5-phosphoribose isomerase, EC 5.3.1.6
   ribose-5-phosphate ⇌ D-Ribulose5-phosphate  (cytosol)
   Genes: gva:HMPREF0424_0296

8. Phosphogluconate Dehydrogenase (Decarboxylating), EC 1.1.1.351, 1.1.1.44
   6-Phospho-D-gluconate + NADP ⇌ D-Ribulose5-phosphate + NADPH + CO2  (cytosol)
   Genes: snu:SPNA45_01674 or gva:HMPREF0424_0180

9. Erythrose-4-Phosphate Epimerase, EC 5.1.3.1
   D-Ribulose5-phosphate ⇌ D-Xylulose5-phosphate  (cytosol)
   Genes: gvh:HMPREF9231_0758

10. Deoxyribokinase, EC 2.7.1.15
   deoxyribose-5-phosphate + ADP + H+ ⇌ Thyminose + ATP  (cytosol)
   Genes: phau:PH4a_17015 or acac:EYQ97_09265 or mbj:KQ51_01759 or gvg:HMPREF0421_20202

11. 6-phosphoglucose dehydrogenase, EC 1.1.1.49
   NADP + beta-D-Glucose 6-phosphate ⇌ NADPH + H+ + 6-phospho-D-glucono-1-5-lactone  (cytosol)
   Genes: gva:HMPREF0424_0185

12. 6-Phosphogluconolactonase, EC 3.1.1.31
   6-phospho-D-glucono-1-5-lactone + H2O ⇌ H+ + 6-Phospho-D-gluconate  (cytosol)
   Genes: gva:HMPREF0424_0183

Genes: stur:STURON_00823, gvh:HMPREF9231_0378, gva:HMPREF0424_1015, snu:SPNA45_01674, gva:HMPREF0424_0180, phau:PH4a_17015, acac:EYQ97_09265, mbj:KQ51_01759, gvg:HMPREF0421_20202, gva:HMPREF0424_0183, gvh:HMPREF9231_0758, apv:Apar_0129, gva:HMPREF0424_0296, gva:HMPREF0424_0185